Triacylglycerol biosynthesis in Mycobacterium [tuberculosis] TKK-01-0051

Class: Glycerolipid metabolism. Proteins placed by automatic annotation (unreviewed entries).

Member: diacylglycerol O-acyltransferase (EC 2.3.1.20). Genes: K875_05574 (A0A051TJF4), K875_04649 (A0A051TQ87), K875_05194 (A0A051TSB4), K875_03504 (A0A051TV82), K875_04090 (A0A051TW20), K875_03832 (A0A051TWY7), K875_02781 (A0A051TY11), K875_04304 (A0A051TYB4), K875_03175 (A0A051TZ84), K875_02426 (A0A051U3D9), K875_00641 (A0A051UHN0), K875_01454 (A0A051UIA3), K875_01303 (A0A051UJI3), K875_00230 (A0A051UK10)
  an acyl-CoA + a 1,2-diacyl-sn-glycerol = a triacyl-sn-glycerol + CoA [RHEA:10868]
